Isoprenoid biosynthesis in Vagococcus penaei CD276T

Genome GCF_001998885.1 (Bacilli); 11 of 18 orthologous groups present.

- GlpA, Glycerol-3-phosphate dehydrogenase (COG0578; EC 1.1.5.3): BW732_RS10565 (WP_077276699.1, 552 aa)
- GpsA, Glycerol-3-phosphate dehydrogenase (COG0240; EC 1.1.1.94): BW732_RS08785 (WP_077276396.1, 341 aa)
- DAK1, Dihydroxyacetone kinase (COG2376; EC 2.7.1.29;EC 2.7.1.121): BW732_RS02095 (WP_077275239.1, 204 aa), BW732_RS02100 (WP_077275240.1, 327 aa), BW732_RS07720 (WP_077276203.1, 328 aa), BW732_RS07725 (WP_077276204.1, 194 aa)
- GldA, Glycerol dehydrogenase (COG0371; EC 1.1.1.6): BW732_RS02110 (WP_077275242.1, 379 aa)
- PksG, 3-hydroxy-3-methylglutaryl CoA synthase (COG3425; EC 2.3.3.10): BW732_RS03720 (WP_077275529.1, 388 aa)
- HMG1, Hydroxymethylglutaryl-CoA reductase (COG1257; EC 1.1.1.34): BW732_RS03725 (WP_077275530.1, 423 aa)
- ERG12, Mevalonate kinase (COG1577; EC 2.7.1.36): BW732_RS03810 (WP_077275547.1, 317 aa), BW732_RS03820 (WP_077275549.1, 371 aa)
- MVD1, Mevalonate pyrophosphate decarboxylase (COG3407; EC 4.1.1.33): BW732_RS03815 (WP_077275548.1, 332 aa)
- LldD, Isopentenyl-diphosphate delta-isomerase (COG1304; EC 5.3.3.2): BW732_RS03825 (WP_077275550.1, 347 aa)
- IspA, Geranylgeranyl pyrophosphate synthase (COG0142; EC 2.5.1.10): BW732_RS04250 (WP_077275616.1, 326 aa), BW732_RS06455 (WP_077275983.1, 328 aa), BW732_RS09270 (WP_077276489.1, 297 aa)
- IspE, 4-diphosphocytidyl-2-C-methyl-D-erythritol 2-phosphate synthase (COG1947; EC 2.7.1.148): BW732_RS04165 (WP_077275600.1, 285 aa)
Not found in this genome: ERG8 (COG3890), Idi (COG1443), Dxr (COG0743), IspD (COG1211), IspF (COG0245), IspG (COG0821), IspH (COG0761)
